Pathway: Galactose metabolism - Clostridium gasigenes
KEGG pathway cgas00052
Organism: Clostridium gasigenes (Prokaryotes > Bacteria > Clostridia > Clostridium)
Derived from the reference map by orthology, which does not show that the pathway is active here.
Class: Metabolism > Carbohydrate metabolism

Galactose degradation, Leloir pathway, galactose => alpha-D-glucose-1P (module M00632, partly present)
1) D-Galactose <=> alpha-D-Galactose (R10619, EC 5.1.3.3). Catalysed by aldose 1-epimerase: J1C67_08930.
2) alpha-D-Galactose => alpha-D-Galactose 1-phosphate. Reaction R01092. No gene is listed for this step.
3) alpha-D-Galactose 1-phosphate + UDP-glucose <=> UDP-alpha-D-galactose + D-Glucose 1-phosphate. UDP-glucose + alpha-D-Galactose 1-phosphate <=> D-Glucose 1-phosphate + UDP-alpha-D-galactose (R00955, EC 2.7.7.12). Catalysed by UDPglucose--hexose-1-phosphate uridylyltransferase: J1C67_08925.
4) UDP-alpha-D-galactose <=> UDP-glucose. UDP-glucose <=> UDP-alpha-D-galactose (R00291, EC 5.1.3.2). Catalysed by UDP-glucose 4-epimerase: galE (J1C67_07250), galE (J1C67_09715).

Further reactions
- D-Tagatose 6-phosphate <=> D-Tagatose 1,6-bisphosphate. D-Tagatose 6-phosphate + ATP <=> D-Tagatose 1,6-bisphosphate + ADP (R03236, EC 2.7.1.11). Catalysed by 6-phosphofructokinase 1: pfkA (J1C67_07610); ATP-dependent phosphofructokinase / diphosphate-dependent phosphofructokinase: J1C67_01195, J1C67_13320.
- D-Tagatose 1,6-bisphosphate <=> Glycerone phosphate + D-Glyceraldehyde 3-phosphate (R01069, EC 4.1.2.40). Catalysed by tagatose 1,6-diphosphate aldolase GatY/KbaY: J1C67_04100; D-tagatose-1,6-bisphosphate aldolase subunit GatZ/KbaZ: J1C67_04095.
- D-Tagatose 6-phosphate <=> D-Tagatose 1,6-bisphosphate. CTP + D-Tagatose 6-phosphate <=> CDP + D-Tagatose 1,6-bisphosphate (R03237, EC 2.7.1.11). Catalysed by 6-phosphofructokinase 1: pfkA.
- D-Tagatose 6-phosphate <=> D-Tagatose 1,6-bisphosphate. UTP + D-Tagatose 6-phosphate <=> UDP + D-Tagatose 1,6-bisphosphate (R03238, EC 2.7.1.11). Catalysed by 6-phosphofructokinase 1: pfkA.
- D-Tagatose 6-phosphate <=> D-Tagatose 1,6-bisphosphate. ITP + D-Tagatose 6-phosphate <=> IDP + D-Tagatose 1,6-bisphosphate (R03239, EC 2.7.1.11). Catalysed by 6-phosphofructokinase 1: pfkA.
- alpha-D-Glucose <=> alpha-D-Glucose 6-phosphate. ATP + alpha-D-Glucose <=> ADP + alpha-D-Glucose 6-phosphate (R01786, EC 2.7.1.2). Catalysed by glucokinase: J1C67_05980, J1C67_08810.
- Sucrose => D-Glucose + D-Fructose. Sucrose + H2O <=> D-Fructose + D-Glucose (R00801, EC 3.2.1.20). Catalysed by alpha-glucosidase: J1C67_02320, J1C67_08335.
- D-Glucose 1-phosphate <=> UDP-glucose. UTP + D-Glucose 1-phosphate <=> Diphosphate + UDP-glucose (R00289, EC 2.7.7.9). Catalysed by UTP--glucose-1-phosphate uridylyltransferase: galU (J1C67_09695), galU (J1C67_09910).
- D-Glucose 1-phosphate <=> alpha-D-Glucose 6-phosphate (R00959, EC 5.4.2.2). Catalysed by phosphoglucomutase: J1C67_14290.
- N-Acetyl-D-galactosamine => N-Acetyl-D-galactosamine 6-phosphate. N-Acetyl-D-galactosamine + Protein N(pi)-phospho-L-histidine <=> N-Acetyl-D-galactosamine 6-phosphate + Protein histidine (R08366, EC 2.7.1.-). Catalysed by N-acetylgalactosamine PTS system EIIA component: J1C67_04105; N-acetylgalactosamine PTS system EIIB component: agaB (J1C67_04130), J1C67_17910; N-acetylgalactosamine PTS system EIIC component: J1C67_04125, J1C67_17905; N-acetylgalactosamine PTS system EIID component: J1C67_04120, J1C67_17900.
- D-Galactosamine 6-phosphate => D-Tagatose 6-phosphate. D-Galactosamine 6-phosphate + H2O <=> D-Tagatose 6-phosphate + Ammonia (R08365, EC 3.5.99.-). Catalysed by D-galactosamine 6-phosphate deaminase/isomerase: J1C67_04110.
- D-Galactosamine => D-Galactosamine 6-phosphate. D-Galactosamine + Protein N(pi)-phospho-L-histidine <=> D-Galactosamine 6-phosphate + Protein histidine (R08367, EC 2.7.1.-). Catalysed by N-acetylgalactosamine PTS system EIIA component: J1C67_04105.
